MapMan bin: Nutrient uptake > nitrogen assimilation > ammonium assimilation
Species: Malus domestica
Database: MapMan bin assignment (PLAZA 5.0)
Identifier: 25.1.4
Parent bin: Nutrient uptake > nitrogen assimilation
Child terms with annotated genes: Nutrient uptake > nitrogen assimilation > ammonium assimilation > glutamine synthetase activities (7); Nutrient uptake > nitrogen assimilation > ammonium assimilation > glutamate synthase activities (3)

Nutrient uptake > nitrogen assimilation > ammonium assimilation > glutamine synthetase activities (7):
- MD17G1268700
- MD14G1238700
- MD16G1001400
- MD09G1270600
- MD16G1181300
- MD13G1180400
- MD13G1006600

Nutrient uptake > nitrogen assimilation > ammonium assimilation > glutamate synthase activities (3):
- MD01G1219500
- MD07G1290500
- MD14G1087500
